DTDP-L-rhamnose biosynthesis in Flaviaestuariibacter flavus

Class: Carbohydrate biosynthesis. Proteins placed by automatic annotation (unreviewed entries).

Member: dTDP-4-dehydrorhamnose 3,5-epimerase (EC 5.1.3.13). Genes: rfbC (EPD60_05495, A0A4R1BK05)
  dTDP-4-dehydro-6-deoxy-alpha-D-glucose = dTDP-4-dehydro-beta-L-rhamnose [RHEA:16969]
Member: dTDP-4-dehydrorhamnose reductase (EC 1.1.1.133). Genes: rfbD (EPD60_05490, A0A4R1BJZ4), EPD60_03995 (A0A4R1BMD8), EPD60_01670 (A0A4R1BNM2), EPD60_01990 (A0A4R1BNY2)
  dTDP-beta-L-rhamnose + NADP(+) = dTDP-4-dehydro-beta-L-rhamnose + NADPH + H(+) [RHEA:21796]
